Organism: Mycolicibacterium diernhoferi. Proteins placed by automatic annotation (unreviewed entries).

Sub-pathway: D-glyceraldehyde 3-phosphate and acetaldehyde from 2-deoxy-alpha-D-ribose 1-phosphate
Step 2 of 2: deoxyribose-phosphate aldolase (EC 4.1.2.4). Genes: deoC (CRI78_28090, A0A2A7NMS0)
  2-deoxy-D-ribose 5-phosphate = D-glyceraldehyde 3-phosphate + acetaldehyde [RHEA:12821]

Pathway: 2-deoxy-D-ribose 1-phosphate degradation (carbohydrate degradation) in Mycolicibacterium diernhoferi.
